Thiamine diphosphate biosynthesis in Geodermatophilus dictyosporus

Class: Cofactor biosynthesis. Proteins placed by automatic annotation (unreviewed entries).

Sub-pathway: 4-amino-2-methyl-5-diphosphomethylpyrimidine from 5-amino-1-(5-phospho-D-ribosyl)imidazole
Step 2 of 3: hydroxymethylpyrimidine kinase (EC 2.7.1.49); phosphooxymethylpyrimidine kinase (EC 2.7.4.7). Genes: SAMN05660464_3961 (A0A1I5SFL1)
  4-amino-5-hydroxymethyl-2-methylpyrimidine + ATP = 4-amino-2-methyl-5-(phosphooxymethyl)pyrimidine + ADP + H(+) [RHEA:23096]
  4-amino-2-methyl-5-(phosphooxymethyl)pyrimidine + ATP = 4-amino-2-methyl-5-(diphosphooxymethyl)pyrimidine + ADP [RHEA:19893]

Sub-pathway: 4-methyl-5-(2-phosphoethyl)-thiazole from 5-(2-hydroxyethyl)-4-methylthiazole
Step 1 of 1: hydroxyethylthiazole kinase (EC 2.7.1.50). Genes: thiM (SAMN05660464_3959, A0A1I5SFK7)
  5-(2-hydroxyethyl)-4-methylthiazole + ATP = 4-methyl-5-(2-phosphooxyethyl)-thiazole + ADP + H(+) [RHEA:24212]

Sub-pathway: thiamine phosphate from 4-amino-2-methyl-5-diphosphomethylpyrimidine and 4-methyl-5-(2-phosphoethyl)-thiazole
Step 1 of 1: thiamine phosphate synthase (EC 2.5.1.3). Genes: thiE (SAMN05660464_3960, A0A1I5SFP3)
  4-methyl-5-(2-phosphooxyethyl)-thiazole + 4-amino-2-methyl-5-(diphosphooxymethyl)pyrimidine + H(+) = thiamine phosphate + diphosphate [RHEA:22328]
  2-(2-carboxy-4-methylthiazol-5-yl)ethyl phosphate + 4-amino-2-methyl-5-(diphosphooxymethyl)pyrimidine + 2 H(+) = thiamine phosphate + CO2 + diphosphate [RHEA:47848]
  2-[(2R,5Z)-2-carboxy-4-methylthiazol-5(2H)-ylidene]ethyl phosphate + 4-amino-2-methyl-5-(diphosphooxymethyl)pyrimidine + 2 H(+) = thiamine phosphate + CO2 + diphosphate [RHEA:47844]

Sub-pathway: thiamine diphosphate from thiamine phosphate
Step 1 of 1: thiamine-phosphate kinase (EC 2.7.4.16). Genes: thiL (SAMN05660464_1349, A0A1I5KQV6)
  thiamine phosphate + ATP = thiamine diphosphate + ADP [RHEA:15913]

Not placed at a step:
Member: glycine oxidase (EC 1.4.3.19). Genes: SAMN05660464_3955 (A0A1I5SFA6)
  glycine + O2 + H2O = glyoxylate + H2O2 + NH4(+) [RHEA:11532]
Member: thiazole synthase (EC 2.8.1.10). Genes: thiG (SAMN05660464_3953, A0A1I5SG89)
  [ThiS sulfur-carrier protein]-C-terminal-Gly-aminoethanethioate + 2-iminoacetate + 1-deoxy-D-xylulose 5-phosphate = [ThiS sulfur-carrier protein]-C-terminal Gly-Gly + 2-[(2R,5Z)-2-carboxy-4-methylthiazol-5(2H)-ylidene]ethyl phosphate + 2 H2O + H(+) [RHEA:26297]
